One subsystem of Gut microbiome atlas model msp_1577, a genome-scale metabolic model of unclassified Clostridiales 5 (metagenomic species pangenome msp_1577): 5 reactions.
The model file names no subsystems; reactions are grouped by the subsystem or pathway that their identifiers have in BiGG, VMH, KEGG or MetaCyc, so a group may be only a fragment of its pathway.

1. 4-Hydroxybenzoate carboxy-lyase, EC 4.1.1.61
   H+ + 4-Hydroxybenzoate → CO2 + Phenol  (cytosol)

2. 4-Nitrophenyl phosphate phosphohydrolase, EC 3.1.3.1, 3.1.3.2, 3.1.3.41
   H2O + 4-Nitrophenyl phosphate → Phosphate + H+ + PNP  (cytosol)

3. NADPH:p-benzoquinone oxidoreductase, EC 1.6.5.6, 1.6.5.2
   NADPH + H+ + Chinone → NADP + Quinol  (cytosol)

4. Acylamide aminohydrolase, EC 3.5.1.4
   H2O + Benzamide → NH3 + Benzoate  (cytosol)

5. Nitrile aminohydrolase, EC 3.5.5.1
   2 H2O + Cyanobenzene ⇌ NH3 + Benzoate  (cytosol)

Subsystem: Aminobenzoate degradation